Organism: Salinibacillus kushneri. Proteins placed by automatic annotation (unreviewed entries).

Sub-pathway: CTP from cytidine
Step 1 of 3: uridine/cytidine kinase (EC 2.7.1.48). Genes: udk (SAMN05421676_106225, A0A1I0G824)
  uridine + ATP = UMP + ADP + H(+) [RHEA:16825]
  cytidine + ATP = CMP + ADP + H(+) [RHEA:24674]

Pathway: CTP biosynthesis via salvage pathway (pyrimidine metabolism) in Salinibacillus kushneri.
